One subsystem of ecYeastGEM (ecModels, model), a genome-scale metabolic model of Saccharomyces cerevisiae S288C: 56 reactions and 34 genes.

reaction | equation | compartment | EC | gene rule | PMID
glycine cleavage system (No1) | L-glycine [mitochondrion] + NAD [mitochondrion] + THF [mitochondrion] + 1.6898e-07 prot_P09624 [cytoplasm] + 1.6898e-07 prot_P39726 [cytoplasm] + 1.6898e-07 prot_P48015 [cytoplasm] + 1.6898e-07 prot_P49095 [cytoplasm] -> 5,10-methylenetetrahydrofolate [mitochondrion] + ammonium [mitochondrion] + CO2 [mitochondrion] + NADH [mitochondrion] | several | - | GCV3 [YAL044C] and GCV1 [YDR019C] and LPD1 [YFL018C] and GCV2 [YMR189W] | -
isocitrate dehydrogenase (NADP+), peroxisomal (No1) | isocitrate [peroxisome] + NADP(+) [peroxisome] + 4.7646e-06 prot_P53982 [cytoplasm] -> 2-oxoglutarate [peroxisome] + CO2 [peroxisome] + NADPH [peroxisome] | several | - | IDP3 [YNL009W] | -
pyruvate carboxylase (arm) | ATP + bicarbonate + pyruvate -> pmet_r_0958 | cytoplasm | - | PYC2 [YBR218C] or PYC1 [YGL062W] | -
pyruvate carboxylase (No1) | pmet_r_0958 + 4.6296e-06 prot_P32327 -> ADP + H+ + oxaloacetate + phosphate | cytoplasm | - | PYC2 [YBR218C] | -
phosphoenolpyruvate carboxykinase (No1) | ATP + oxaloacetate + 4.4803e-06 prot_P10963 -> ADP + CO2 + phosphoenolpyruvate | cytoplasm | - | PCK1 [YKR097W] | -
malate dehydrogenase, cytoplasmic (reversible) (No1) | H+ + NADH + oxaloacetate + 3.2413e-08 prot_P22133 -> (S)-malate + NAD | cytoplasm | - | MDH2 [YOL126C] | -
malate dehydrogenase, cytoplasmic (No1) | (S)-malate + NAD + 1.5432e-05 prot_P22133 -> H+ + NADH + oxaloacetate | cytoplasm | - | MDH2 [YOL126C] | -
fumarase, cytoplasmic (reversible) (No1) | (S)-malate + 2.6838e-07 prot_P08417 -> fumarate + H2O | cytoplasm | - | FUM1 [YPL262W] | -
fumarase, cytoplasmic (No1) | fumarate + H2O + 2.6838e-07 prot_P08417 -> (S)-malate | cytoplasm | - | FUM1 [YPL262W] | -
pyruvate carboxylase (No2) | pmet_r_0958 + 4.6296e-06 prot_P11154 -> ADP + H+ + oxaloacetate + phosphate | cytoplasm | - | PYC1 [YGL062W] | -
pyruvate dehydrogenase (No1) | CoA [mitochondrion] + NAD [mitochondrion] + pyruvate [mitochondrion] + 3.9739e-06 prot_P09624 [cytoplasm] + 3.9739e-06 prot_P12695 [cytoplasm] + 3.9739e-06 prot_P16387 [cytoplasm] + 3.9739e-06 prot_P16451 [cytoplasm] + 3.9739e-06 prot_P32473 [cytoplasm] -> acetyl-CoA [mitochondrion] + CO2 [mitochondrion] + NADH [mitochondrion] | several | - | PDB1 [YBR221C] and PDA1 [YER178W] and LPD1 [YFL018C] and PDX1 [YGR193C] and LAT1 [YNL071W] | -
citrate synthase (arm) | acetyl-CoA + H2O + oxaloacetate -> pmet_r_0300 | mitochondrion | - | CIT1 [YNR001C] or CIT3 [YPR001W] | -
citrate synthase (No1) | pmet_r_0300 [mitochondrion] + 1.9659e-06 prot_P00890 [cytoplasm] -> citrate [mitochondrion] + CoA [mitochondrion] + H+ [mitochondrion] | several | - | CIT1 [YNR001C] | -
citrate to cis-aconitate(3-) (No1) | citrate [mitochondrion] + 9.692e-07 prot_P19414 [cytoplasm] -> cis-aconitate [mitochondrion] + H2O [mitochondrion] | several | - | ACO1 [YLR304C] | -
cis-aconitate(3-) to isocitrate (No1) | cis-aconitate [mitochondrion] + H2O [mitochondrion] + 9.692e-07 prot_P19414 [cytoplasm] -> isocitrate [mitochondrion] | several | - | ACO1 [YLR304C] | -
isocitrate dehydrogenase (NAD+) (No1) | isocitrate [mitochondrion] + NAD [mitochondrion] + 9.2593e-06 prot_P28241 [cytoplasm] + 9.2593e-06 prot_P28834 [cytoplasm] -> 2-oxoglutarate [mitochondrion] + CO2 [mitochondrion] + NADH [mitochondrion] | several | - | IDH1 [YNL037C] and IDH2 [YOR136W] | -
oxoglutarate dehydrogenase (lipoamide) (No1) | 2-oxoglutarate [mitochondrion] + H+ [mitochondrion] + lipoamide [mitochondrion] + 9.992e-06 prot_P09624 [cytoplasm] + 9.992e-06 prot_P19262 [cytoplasm] + 9.992e-06 prot_P20967 [cytoplasm] -> CO2 [mitochondrion] + S(8)-succinyldihydrolipoamide [mitochondrion] | several | - | KGD2 [YDR148C] and LPD1 [YFL018C] and KGD1 [YIL125W] | -
oxoglutarate dehydrogenase (dihydrolipoamide S-succinyltransferase) (No1) | CoA [mitochondrion] + S(8)-succinyldihydrolipoamide [mitochondrion] + 9.992e-06 prot_P09624 [cytoplasm] + 9.992e-06 prot_P19262 [cytoplasm] + 9.992e-06 prot_P20967 [cytoplasm] -> dihydrolipoamide [mitochondrion] + succinyl-CoA [mitochondrion] | several | - | KGD2 [YDR148C] and LPD1 [YFL018C] and KGD1 [YIL125W] | -
glycine-cleavage complex (lipoamide) (arm) | dihydrolipoamide + NAD -> pmet_r_0505 | mitochondrion | - | (GCV3 [YAL044C] and GCV1 [YDR019C] and LPD1 [YFL018C] and GCV2 [YMR189W]) or (KGD2 [YDR148C] and LPD1 [YFL018C] and KGD1 [YIL125W]) | -
glycine-cleavage complex (lipoamide) (No1) | 3.0899e-07 prot_P09624 [cytoplasm] + 3.0899e-07 prot_P39726 [cytoplasm] + 3.0899e-07 prot_P48015 [cytoplasm] + 3.0899e-07 prot_P49095 [cytoplasm] + pmet_r_0505 [mitochondrion] -> H+ [mitochondrion] + lipoamide [mitochondrion] + NADH [mitochondrion] | several | - | GCV3 [YAL044C] and GCV1 [YDR019C] and LPD1 [YFL018C] and GCV2 [YMR189W] | -
glycine-cleavage complex (lipoamide) (No1) | H+ [mitochondrion] + L-glycine [mitochondrion] + lipoamide [mitochondrion] + 4.2801e-07 prot_P09624 [cytoplasm] + 4.2801e-07 prot_P39726 [cytoplasm] + 4.2801e-07 prot_P48015 [cytoplasm] + 4.2801e-07 prot_P49095 [cytoplasm] -> CO2 [mitochondrion] + S(8)-aminomethyldihydrolipoamide [mitochondrion] | several | - | GCV3 [YAL044C] and GCV1 [YDR019C] and LPD1 [YFL018C] and GCV2 [YMR189W] | -
glycine-cleavage system (lipoamide) (No1) | S(8)-aminomethyldihydrolipoamide [mitochondrion] + THF [mitochondrion] + 1.6898e-07 prot_P09624 [cytoplasm] + 1.6898e-07 prot_P39726 [cytoplasm] + 1.6898e-07 prot_P48015 [cytoplasm] + 1.6898e-07 prot_P49095 [cytoplasm] -> 5,10-methylenetetrahydrofolate [mitochondrion] + ammonium [mitochondrion] + dihydrolipoamide [mitochondrion] | several | - | GCV3 [YAL044C] and GCV1 [YDR019C] and LPD1 [YFL018C] and GCV2 [YMR189W] | -
glycine-cleavage complex (lipoamide) (No2) | 9.992e-06 prot_P09624 [cytoplasm] + pmet_r_0505 [mitochondrion] + 9.992e-06 prot_P19262 [cytoplasm] + 9.992e-06 prot_P20967 [cytoplasm] -> H+ [mitochondrion] + lipoamide [mitochondrion] + NADH [mitochondrion] | several | - | KGD2 [YDR148C] and LPD1 [YFL018C] and KGD1 [YIL125W] | -
succinate-CoA ligase (ADP-forming) (No1) | ADP [mitochondrion] + phosphate [mitochondrion] + succinyl-CoA [mitochondrion] + 1.382e-06 prot_P53312 [cytoplasm] + 1.382e-06 prot_P53598 [cytoplasm] -> ATP [mitochondrion] + CoA [mitochondrion] + succinate [mitochondrion] | several | - | LSC2 [YGR244C] and LSC1 [YOR142W] | -
succinate dehydrogenase (ubiquinone-6) (arm) | succinate + ubiquinone-6 -> pmet_r_1021 | mitochondrion | - | (SDH4 [YDR178W] and SDH9 [YJL045W] and SDH3 [YKL141W] and SDH2 [YLL041C]) or (SDH4 [YDR178W] and SDH3 [YKL141W] and SDH1 [YKL148C] and SDH2 [YLL041C]) or (SHH4 [YLR164W] and SDH9 [YJL045W] and SDH3 [YKL141W] and SDH2 [YLL041C]) | -
succinate dehydrogenase (ubiquinone-6) (No1) | pmet_r_1021 [mitochondrion] + 1.6633e-06 prot_P21801 [cytoplasm] + 1.6633e-06 prot_P33421 [cytoplasm] + 1.6633e-06 prot_P37298 [cytoplasm] + 1.6633e-06 prot_P47052 [cytoplasm] -> fumarate [mitochondrion] + ubiquinol-6 [mitochondrion] | several | - | SDH4 [YDR178W] and SDH9 [YJL045W] and SDH3 [YKL141W] and SDH2 [YLL041C] | -
fumarase (No1) | fumarate [mitochondrion] + H2O [mitochondrion] + 2.6838e-07 prot_P08417 [cytoplasm] -> (S)-malate [mitochondrion] | several | - | FUM1 [YPL262W] | -
malate dehydrogenase (No1) | (S)-malate [mitochondrion] + NAD [mitochondrion] + 1.4589e-06 prot_P17505 [cytoplasm] -> H+ [mitochondrion] + NADH [mitochondrion] + oxaloacetate [mitochondrion] | several | - | MDH1 [YKL085W] | -
2-methylcitrate synthase (No1) | H2O [mitochondrion] + oxaloacetate [mitochondrion] + propionyl-CoA [mitochondrion] + 1.9659e-06 prot_P43635 [cytoplasm] -> 2-methylcitrate [mitochondrion] + CoA [mitochondrion] + H+ [mitochondrion] | several | - | CIT3 [YPR001W] | -
malate dehydrogenase (reversible) (No1) | H+ [mitochondrion] + NADH [mitochondrion] + oxaloacetate [mitochondrion] + 1.4589e-06 prot_P17505 [cytoplasm] -> (S)-malate [mitochondrion] + NAD [mitochondrion] | several | - | MDH1 [YKL085W] | -
fumarase (reversible) (No1) | (S)-malate [mitochondrion] + 2.6838e-07 prot_P08417 [cytoplasm] -> fumarate [mitochondrion] + H2O [mitochondrion] | several | - | FUM1 [YPL262W] | -
succinate dehydrogenase (ubiquinone-6) (reversible) (arm) | fumarate + ubiquinol-6 -> pmet_r_1021_REV | mitochondrion | - | (SDH4 [YDR178W] and SDH9 [YJL045W] and SDH3 [YKL141W] and SDH2 [YLL041C]) or (SDH4 [YDR178W] and SDH3 [YKL141W] and SDH1 [YKL148C] and SDH2 [YLL041C]) or (SHH4 [YLR164W] and SDH9 [YJL045W] and SDH3 [YKL141W] and SDH2 [YLL041C]) | -
succinate dehydrogenase (ubiquinone-6) (reversible) (No1) | 3.4897e-06 prot_P21801 [cytoplasm] + 3.4897e-06 prot_P33421 [cytoplasm] + 3.4897e-06 prot_P37298 [cytoplasm] + 3.4897e-06 prot_P47052 [cytoplasm] + pmet_r_1021_REV [mitochondrion] -> succinate [mitochondrion] + ubiquinone-6 [mitochondrion] | several | - | SDH4 [YDR178W] and SDH9 [YJL045W] and SDH3 [YKL141W] and SDH2 [YLL041C] | -
succinate dehydrogenase (ubiquinone-6) (reversible) (No2) | 3.4897e-06 prot_P21801 [cytoplasm] + 3.4897e-06 prot_P33421 [cytoplasm] + 3.4897e-06 prot_P37298 [cytoplasm] + 3.4897e-06 prot_Q00711 [cytoplasm] + pmet_r_1021_REV [mitochondrion] -> succinate [mitochondrion] + ubiquinone-6 [mitochondrion] | several | - | SDH4 [YDR178W] and SDH3 [YKL141W] and SDH1 [YKL148C] and SDH2 [YLL041C] | -
succinate dehydrogenase (ubiquinone-6) (reversible) (No3) | 3.4897e-06 prot_P21801 [cytoplasm] + 3.4897e-06 prot_P33421 [cytoplasm] + 3.4897e-06 prot_P47052 [cytoplasm] + 3.4897e-06 prot_Q06236 [cytoplasm] + pmet_r_1021_REV [mitochondrion] -> succinate [mitochondrion] + ubiquinone-6 [mitochondrion] | several | - | SHH4 [YLR164W] and SDH9 [YJL045W] and SDH3 [YKL141W] and SDH2 [YLL041C] | -
succinate dehydrogenase (ubiquinone-6) (No2) | pmet_r_1021 [mitochondrion] + 1.6633e-06 prot_P21801 [cytoplasm] + 1.6633e-06 prot_P33421 [cytoplasm] + 1.6633e-06 prot_P37298 [cytoplasm] + 1.6633e-06 prot_Q00711 [cytoplasm] -> fumarate [mitochondrion] + ubiquinol-6 [mitochondrion] | several | - | SDH4 [YDR178W] and SDH3 [YKL141W] and SDH1 [YKL148C] and SDH2 [YLL041C] | -
succinate dehydrogenase (ubiquinone-6) (No3) | pmet_r_1021 [mitochondrion] + 1.6633e-06 prot_P21801 [cytoplasm] + 1.6633e-06 prot_P33421 [cytoplasm] + 1.6633e-06 prot_P47052 [cytoplasm] + 1.6633e-06 prot_Q06236 [cytoplasm] -> fumarate [mitochondrion] + ubiquinol-6 [mitochondrion] | several | - | SHH4 [YLR164W] and SDH9 [YJL045W] and SDH3 [YKL141W] and SDH2 [YLL041C] | -
isocitrate dehydrogenase (No1) | isocitrate [mitochondrion] + NADP(+) [mitochondrion] + 9.9206e-06 prot_P21954 [cytoplasm] -> 2-oxoglutarate [mitochondrion] + CO2 [mitochondrion] + NADPH [mitochondrion] | several | - | IDP1 [YDL066W] | -
cis-aconitate(3-) to isocitrate (reversible) (No1) | isocitrate [mitochondrion] + 9.692e-07 prot_P19414 [cytoplasm] -> cis-aconitate [mitochondrion] + H2O [mitochondrion] | several | - | ACO1 [YLR304C] | -
citrate to cis-aconitate(3-) (reversible) (No1) | cis-aconitate [mitochondrion] + H2O [mitochondrion] + 9.692e-07 prot_P19414 [cytoplasm] -> citrate [mitochondrion] | several | - | ACO1 [YLR304C] | -
citrate synthase (No2) | 1.9659e-06 prot_P43635 [cytoplasm] + pmet_r_0300 [mitochondrion] -> citrate [mitochondrion] + CoA [mitochondrion] + H+ [mitochondrion] | several | - | CIT3 [YPR001W] | -
tetrahydrofolate aminomethyltransferase (No1) | 5,10-methenyl-THF [mitochondrion] + H2O [mitochondrion] + 1.6898e-07 prot_P09624 [cytoplasm] + 1.6898e-07 prot_P39726 [cytoplasm] + 1.6898e-07 prot_P48015 [cytoplasm] + 1.6898e-07 prot_P49095 [cytoplasm] -> 5-formyltetrahydrofolic acid [mitochondrion] + H+ [mitochondrion] | several | - | GCV3 [YAL044C] and GCV1 [YDR019C] and LPD1 [YFL018C] and GCV2 [YMR189W] | -
citrate synthase, peroxisomal (No1) | acetyl-CoA [peroxisome] + H2O [peroxisome] + oxaloacetate [peroxisome] + 2.4802e-05 prot_P08679 [cytoplasm] -> citrate [peroxisome] + CoA [peroxisome] + H+ [peroxisome] | several | - | CIT2 [YCR005C] | -
citrate to cis-aconitate(3-), cytoplasmic (No1) | citrate + 9.692e-07 prot_P19414 -> cis-aconitate + H2O | cytoplasm | - | ACO1 [YLR304C] | -
cis-aconitate(3-) to isocitrate (No1) | cis-aconitate + H2O + 9.692e-07 prot_P19414 -> isocitrate | cytoplasm | - | ACO1 [YLR304C] | -
isocitrate dehydrogenase (NADP) (No1) | isocitrate + NADP(+) + 4.7646e-06 prot_P41939 -> 2-oxoglutarate + CO2 + NADPH | cytoplasm | - | IDP2 [YLR174W] | -
isocitrate dehydrogenase (NADP) (reversible) (No1) | 2-oxoglutarate + CO2 + NADPH + 3.858e-06 prot_P41939 -> isocitrate + NADP(+) | cytoplasm | - | IDP2 [YLR174W] | -
cis-aconitate(3-) to isocitrate (reversible) (No1) | isocitrate + 1.9384e-06 prot_P19414 -> cis-aconitate + H2O | cytoplasm | - | ACO1 [YLR304C] | -
citrate to cis-aconitate(3-), cytoplasmic (reversible) (No1) | cis-aconitate + H2O + 9.692e-07 prot_P19414 -> citrate | cytoplasm | - | ACO1 [YLR304C] | -
glycine-cleavage complex (lipoylprotein) (No1) | L-glycine [mitochondrion] + lipoylprotein [mitochondrion] + 1.6898e-07 prot_P09624 [cytoplasm] + 1.6898e-07 prot_P39726 [cytoplasm] + 1.6898e-07 prot_P48015 [cytoplasm] + 1.6898e-07 prot_P49095 [cytoplasm] -> CO2 [mitochondrion] + S(8)-aminomethyldihydrolipoylprotein [mitochondrion] | several | - | GCV3 [YAL044C] and GCV1 [YDR019C] and LPD1 [YFL018C] and GCV2 [YMR189W] | -
glycine-cleavage complex (lipoylprotein) (No1) | H+ [mitochondrion] + S(8)-aminomethyldihydrolipoylprotein [mitochondrion] + THF [mitochondrion] + 1.6898e-07 prot_P09624 [cytoplasm] + 1.6898e-07 prot_P39726 [cytoplasm] + 1.6898e-07 prot_P48015 [cytoplasm] + 1.6898e-07 prot_P49095 [cytoplasm] -> 5,10-methylenetetrahydrofolate [mitochondrion] + ammonium [mitochondrion] + dihydrolipoylprotein [mitochondrion] | several | - | GCV3 [YAL044C] and GCV1 [YDR019C] and LPD1 [YFL018C] and GCV2 [YMR189W] | -
glycine-cleavage complex (lipoylprotein) (No1) | dihydrolipoylprotein [mitochondrion] + NAD [mitochondrion] + 1.6898e-07 prot_P09624 [cytoplasm] + 1.6898e-07 prot_P39726 [cytoplasm] + 1.6898e-07 prot_P48015 [cytoplasm] + 1.6898e-07 prot_P49095 [cytoplasm] -> H+ [mitochondrion] + lipoylprotein [mitochondrion] + NADH [mitochondrion] | several | - | GCV3 [YAL044C] and GCV1 [YDR019C] and LPD1 [YFL018C] and GCV2 [YMR189W] | -
itaconate-CoA ligase (ADP-forming) (No1) | ATP [mitochondrion] + CoA [mitochondrion] + itaconate [mitochondrion] + 4.7241e-06 prot_P53312 [cytoplasm] + 4.7241e-06 prot_P53598 [cytoplasm] -> ADP [mitochondrion] + itaconyl-CoA [mitochondrion] + phosphate [mitochondrion] | several | - | LSC2 [YGR244C] and LSC1 [YOR142W] | -
itaconate-CoA ligase (ADP-forming) (reversible) (No1) | ADP [mitochondrion] + itaconyl-CoA [mitochondrion] + phosphate [mitochondrion] + 1.2626e-05 prot_P53312 [cytoplasm] + 1.2626e-05 prot_P53598 [cytoplasm] -> ATP [mitochondrion] + CoA [mitochondrion] + itaconate [mitochondrion] | several | - | LSC2 [YGR244C] and LSC1 [YOR142W] | -
malate dehydrogenase, peroxisomal (No1) | (S)-malate [peroxisome] + NAD [peroxisome] + 1.5432e-05 prot_P32419 [cytoplasm] -> H+ [peroxisome] + NADH [peroxisome] + oxaloacetate [peroxisome] | several | - | MDH3 [YDL078C] | -
malate dehydrogenase, peroxisomal (reversible) (No1) | H+ [peroxisome] + NADH [peroxisome] + oxaloacetate [peroxisome] + 3.2413e-08 prot_P32419 [cytoplasm] -> (S)-malate [peroxisome] + NAD [peroxisome] | several | - | MDH3 [YDL078C] | -

Genes: CIT3, ACO1, CIT1, CIT2, FUM1, GCV3, GCV1, LPD1, GCV2, KGD2, KGD1, IDH1, IDH2, IDP2, IDP3, LSC2, LSC1, MDH1, MDH2, MDH3, PCK1, PYC2, PYC1, PDB1, PDA1, PDX1, LAT1, SDH4, SDH9, SDH3, SDH2, SDH1, SHH4, IDP1

Subsystem: Citrate cycle (TCA cycle)